Organism: Enterocloster bolteae ATCC BAA-613, genome GCF_002234575.2 (Clostridia); 1 of 2 orthologous groups of one pathway present.

- AdhE, Succinate-semialdehyde dehydrogenase (COG1012; EC 1.2.1.16): CGC65_RS02880 (WP_002568442.1, 495 aa), CGC65_RS21120 (WP_002569711.1, 478 aa), CGC65_RS23895 (WP_002568815.1, 471 aa), CGC65_RS23920 (WP_002568820.1, 437 aa), CGC65_RS30540 (WP_002569285.1, 870 aa)
  (1) succinate semialdehyde + NADP(+) + H2O = succinate + NADPH + 2 H(+). (2) succinate semialdehyde + NAD(+) + H2O = succinate + NADH + 2 H(+)
Not found in this genome: PutA (COG0506)

Pathway or system: Proline degradation.
